Isopentenyl diphosphate biosynthesis via DXP pathway in Rhodocyclus tenuis

Class: Isoprenoid biosynthesis. Proteins placed by automatic annotation (unreviewed entries).

Sub-pathway: isopentenyl diphosphate from 1-deoxy-D-xylulose 5-phosphate
Step 1 of 6: 1-deoxy-D-xylulose-5-phosphate reductoisomerase (EC 1.1.1.267). Genes: dxr (GGD90_001435, A0A840GFR7)
  2-C-methyl-D-erythritol 4-phosphate + NADP(+) = 1-deoxy-D-xylulose 5-phosphate + NADPH + H(+) [RHEA:13717]
Step 2 of 6: 2-C-methyl-D-erythritol 4-phosphate cytidylyltransferase (EC 2.7.7.60). Genes: ispD (GGD90_002389, A0A840G6K5)
  2-C-methyl-D-erythritol 4-phosphate + CTP + H(+) = 4-CDP-2-C-methyl-D-erythritol + diphosphate [RHEA:13429]
Step 3 of 6: 4-(cytidine 5'-diphospho)-2-C-methyl-D-erythritol kinase (EC 2.7.1.148). Genes: ispE (GGD90_000620, A0A840G1E2)
  4-CDP-2-C-methyl-D-erythritol + ATP = 4-CDP-2-C-methyl-D-erythritol 2-phosphate + ADP + H(+) [RHEA:18437]
Step 4 of 6: 2-C-methyl-D-erythritol 2,4-cyclodiphosphate synthase (EC 4.6.1.12). Genes: ispF (GGD90_002390, A0A840G182)
  4-CDP-2-C-methyl-D-erythritol 2-phosphate = 2-C-methyl-D-erythritol 2,4-cyclic diphosphate + CMP [RHEA:23864]
Step 5 of 6: (E)-4-hydroxy-3-methylbut-2-enyl-diphosphate synthase (flavodoxin) (EC 1.17.7.3). Genes: ispG (GGD90_002022, A0A840GAF6)
  (2E)-4-hydroxy-3-methylbut-2-enyl diphosphate + oxidized [flavodoxin] + H2O + 2 H(+) = 2-C-methyl-D-erythritol 2,4-cyclic diphosphate + reduced [flavodoxin] [RHEA:43604]
Step 6 of 6: 4-hydroxy-3-methylbut-2-enyl diphosphate reductase (EC 1.17.7.4). Genes: ispH (GGD90_001104, A0A840G5U4)
  dimethylallyl diphosphate + 2 oxidized [2Fe-2S]-[ferredoxin] + H2O = (2E)-4-hydroxy-3-methylbut-2-enyl diphosphate + 2 reduced [2Fe-2S]-[ferredoxin] + 2 H(+) [RHEA:24825]
  isopentenyl diphosphate + 2 oxidized [2Fe-2S]-[ferredoxin] + H2O = (2E)-4-hydroxy-3-methylbut-2-enyl diphosphate + 2 reduced [2Fe-2S]-[ferredoxin] + 2 H(+) [RHEA:24488]
